One subsystem of AGORA2 Lactobacillus kefiranofaciens ZW3, a genome-scale metabolic model of Lactobacillus kefiranofaciens ZW3, version 2.01: 51 reactions and 27 genes.
Reactions are grouped by the subsystem they have in other AGORA2 strains.

- 2,3-cyclic UMP(1-) + H2O → 3-UMP(2-) + H+ in the cytoplasm. 2,3-Cyclic UMP 3-nucleotidohydrolase (EC 3.1.4.16), encoded by WANG_RS03925. MetaNetX MNXR34.
- 2,3-Cyclic CMP + H2O → 3-cmp + H+ in the cytoplasm. 2,3-Cyclic CMP 3-nucleotidohydrolase (EC 3.1.4.16), encoded by WANG_RS03925. MetaNetX MNXR35.
- 2,3-Cyclic AMP + H2O → 3-AMP(2-) + H+ in the cytoplasm. 2,3-Cyclic AMP 3-nucleotidohydrolase (EC 3.1.4.16), encoded by WANG_RS03925. MetaNetX MNXR36.
- 2,3-Cyclic GMP + H2O → 3-GMP + H+ in the cytoplasm. 2,3-Cyclic GMP 3-nucleotidohydrolase (EC 3.1.4.16), encoded by WANG_RS03925. MetaNetX MNXR37.
- AMP + ATP ⇌ 2 ADP in the cytoplasm. Adenylate Kinase (EC 2.7.4.3), encoded by WANG_RS00085. Rhea 12976; KEGG R00127; MetaNetX MNXR95450.
- AMP + triphosphate(5-) ⇌ ADP + Diphosphate in the cytoplasm. adenylate kinase (Inorganic triphosphate) (EC 2.7.4.3), encoded by WANG_RS00085. MetaNetX MNXR480.
- ATP → 3,5-cyclic AMP(1-) + Diphosphate in the cytoplasm. Adenylate Cyclase (EC 4.6.1.1), encoded by WANG_RS05425 or WANG_RS05425. Rhea 15392; KEGG R00089; MetaNetX MNXR95444.
- ADPribose + H2O → AMP + 2 H+ + alpha-D-Ribose 5-phosphate in the cytoplasm. ADPribose Diphosphatase (EC 3.6.1.13), encoded by WANG_RS04530 or WANG_RS04320. MetaNetX MNXR95480.
- H2O + adenosine 3,5-bismonophosphate(4-) → AMP + phosphate in the cytoplasm. 3, 5-Bisphosphate Nucleotidase (EC 3.1.3.7, 3.1.3.97), no gene assigned. Rhea 10043; KEGG R00188; MetaNetX MNXR96321.
- ATP + Cytidine → ADP + CMP + H+ in the cytoplasm. ATPcytidine 5-Phosphotransferase (EC 2.7.1.213, 2.7.1.48), encoded by WANG_RS05730. Rhea 24677; KEGG R00513; MetaNetX MNXR97041.
- Cytidine + GTP → CMP + GDP + H+ in the cytoplasm. cytidine kinase (GTP) (EC 2.7.1.213, 2.7.1.48), encoded by WANG_RS05730. Rhea 28165; KEGG R00517; MetaNetX MNXR97042.
- Cytidine + ITP(3-) → CMP + H+ + IDP(3-) in the cytoplasm. ITPcytidine 5-phosphotransferase (EC 2.7.4.14), encoded by WANG_RS03860. MetaNetX MNXR73711.
- ATP + CMP ⇌ ADP + CDP in the cytoplasm. Cytidylate Kinase (CMP) (EC 2.7.4.14, 2.7.4.25), encoded by WANG_RS03860. Rhea 11603; KEGG R00512; MetaNetX MNXR97047.
- ATP + CDP ⇌ ADP + CTP in the cytoplasm. Nucleoside-Diphosphate Kinase (ATP:CDP) (EC 2.7.4.6), no gene assigned. Rhea 25240; KEGG R00570; MetaNetX MNXR101936.
- CTP + Reduced thioredoxin → dCTP + H2O + Oxidized thioredoxin in the cytoplasm. ribonucleoside-triphosphate reductase (CTP) (EC 1.17.4.2), encoded by WANG_RS09685. KEGG R02022; MetaNetX MNXR104076.
- CDP + Reduced thioredoxin → dCDP + H2O + Oxidized thioredoxin in the cytoplasm. Ribonucleoside-Diphosphate Reductase (CDP) (EC 1.17.4.1), encoded by (WANG_RS07170 or WANG_RS09515) and WANG_RS09525 and WANG_RS09520. KEGG R02024; MetaNetX MNXR104064.
- ATP + dCMP ⇌ ADP + dCDP in the cytoplasm. Cytidylate Kinase (dCMP) (EC 2.7.4.13, 2.7.4.14, 2.7.4.25), encoded by WANG_RS03860. Rhea 25097; KEGG R01665; MetaNetX MNXR97053.
- ATP + Deoxyuridine → ADP + dUMP + H+ in the cytoplasm. Deoxyuridine Kinase (ATP:Deoxyuridine) (EC 2.7.1.145, 2.7.1.21), encoded by WANG_RS04920. Rhea 28209; KEGG R02099; MetaNetX MNXR97817.
- dUMP + 5,10-Methylenetetrahydrofolate → 7,8-Dihydrofolate + dTMP in the cytoplasm. Thymidylate Synthase (EC 2.1.1.45), encoded by WANG_RS04180. KEGG R02101; MetaNetX MNXR104889.
- ATP + dTMP → ADP + dTDP in the cytoplasm. DTMP Kinase (EC 2.7.4.12, 2.7.4.13, 2.7.4.9), encoded by WANG_RS00400. Rhea 13520; KEGG R02094; MetaNetX MNXR97804.
- ATP + dTDP ⇌ ADP + dTTP in the cytoplasm. Nucleoside-Diphosphate Kinase (ATP:dTDP) (EC 2.7.4.6), no gene assigned. Rhea 27685; KEGG R02093; MetaNetX MNXR101937.
- Deoxyuridine + phosphate ⇌ 2-Deoxy-D-ribose 1-phosphate + uracil in the cytoplasm. Deoxyuridine Phosphorylase (EC 2.4.2.1, 2.4.2.2, 2.4.2.3, 2.4.2.4), encoded by WANG_RS09545. Rhea 22827; KEGG R02484; MetaNetX MNXR97818.
- ATP + GMP ⇌ ADP + GDP in the cytoplasm. Guanylate Kinase (GMP:ATP) (EC 2.7.4.8), encoded by WANG_RS02220 or WANG_RS07145. Rhea 20783; KEGG R00332; MetaNetX MNXR100144.
- GMP + 2 H+ + NADPH → IMP + NADP+ + Ammonium in the cytoplasm. GMP Reductase (EC 1.7.1.7), encoded by WANG_RS07775. Rhea 17188; KEGG R01134; MetaNetX MNXR100382.
- L-aspartate + GTP + IMP → N6-(1,2-Dicarboxyethyl)-AMP + GDP + 2 H+ + phosphate in the cytoplasm. Adenylosuccinate Synthase (EC 6.3.4.4), encoded by WANG_RS07770. Rhea 15756; KEGG R01135; MetaNetX MNXR95495.
- H2O + Inosine → Hypoxanthine + D-ribose in the cytoplasm. Inosine hydrolase (EC 3.2.2.8), encoded by WANG_RS05665 or WANG_RS04300. MetaNetX MNXR69281.
- ATP + GDP ⇌ ADP + GTP in the cytoplasm. Nucleoside-Diphosphate Kinase (ATP:GDP) (EC 2.7.4.6), no gene assigned. Rhea 27689; KEGG R00330; MetaNetX MNXR96119.
- ATP + UDP ⇌ ADP + UTP in the cytoplasm. Nucleoside-Diphosphate Kinase (ATP:UDP) (EC 2.7.4.6), no gene assigned. Rhea 25101; KEGG R00156; MetaNetX MNXR101935.
- ATP + Ammonium + UTP → ADP + CTP + 2 H+ + phosphate in the cytoplasm. CTP Synthase (NH3) (EC 6.3.4.2), encoded by WANG_RS10020. Rhea 16600; KEGG R00571; MetaNetX MNXR96944.
- Cytidine + UTP → CMP + H+ + UDP in the cytoplasm. UTPcytidine 5-phosphotransferase (EC 2.7.1.48), encoded by WANG_RS05730. MetaNetX MNXR73672.
- Reduced thioredoxin + UTP → dUTP + H2O + Oxidized thioredoxin in the cytoplasm. ribonucleoside-triphosphate reductase (UTP) (EC 1.17.4.2), encoded by WANG_RS09685. KEGG R02023; MetaNetX MNXR104079.
- H2O + Xanthosine 5-phosphate → phosphate + xanthosine in the cytoplasm. 5-Nucleotidase (XMP) (EC 3.1.3.5), encoded by WANG_RS06420. Rhea 28533; KEGG R02719; MetaNetX MNXR102029.
- H2O + xanthosine → D-ribose + Xanthine in the cytoplasm. Xanthosine hydrolase (EC 3.2.2.8), encoded by WANG_RS05665 or WANG_RS04300. MetaNetX MNXR70077.
- AMP + H2O → Adenosine + phosphate in the cytoplasm. 5-Nucleotidase (AMP) (EC 3.1.3.5), encoded by WANG_RS06420. Rhea 29378; KEGG R00183; MetaNetX MNXR102037.
- GMP + H2O → Guanosine + phosphate in the cytoplasm. 5-Nucleotidase (GMP) (EC 3.1.3.5), encoded by WANG_RS06420. Rhea 27717; KEGG R01227; MetaNetX MNXR100381.
- Guanosine + H2O → Guanine + D-ribose in the cytoplasm. Guanosine ribohydrolase (EC 3.2.2.1), encoded by WANG_RS05665 or WANG_RS04300. MetaNetX MNXR69180.
- ADP + Reduced thioredoxin → dADP + H2O + Oxidized thioredoxin in the cytoplasm. Ribonucleoside-Diphosphate Reductase (ADP) (EC 1.17.4.1), encoded by (WANG_RS09515 or WANG_RS07170) and WANG_RS09520 and WANG_RS09525. KEGG R02017; MetaNetX MNXR104060.
- dATP + GMP ⇌ dADP + GDP in the cytoplasm. guanylate kinase (GMPdATP) (EC 2.7.4.8), encoded by WANG_RS07145 or WANG_RS02220. MetaNetX MNXR69139.
- ATP + dAMP(2-) ⇌ ADP + dADP in the cytoplasm. ATP:AMP Phosphotransferase Ec:2.7.4.11, encoded by WANG_RS00085. MetaNetX MNXR68634.
- GDP + Reduced thioredoxin → dGDP + H2O + Oxidized thioredoxin in the cytoplasm. Ribonucleoside-Diphosphate Reductase (GDP) (EC 1.17.4.1), encoded by WANG_RS09520 and WANG_RS09525 and (WANG_RS09515 or WANG_RS07170). KEGG R02019; MetaNetX MNXR104062.
- ATP + dGMP ⇌ ADP + dGDP in the cytoplasm. Deoxyguanylate Kinase (dGMP:ATP) (EC 2.7.4.12, 2.7.4.13, 2.7.4.8), encoded by WANG_RS02220 or WANG_RS07145. Rhea 12700; KEGG R02090; MetaNetX MNXR97320.
- Reduced thioredoxin + UDP → dUDP + H2O + Oxidized thioredoxin in the cytoplasm. Ribonucleoside-Diphosphate Reductase (UDP) (EC 1.17.4.1), encoded by WANG_RS09525 and WANG_RS09520 and (WANG_RS09515 or WANG_RS07170). KEGG R02018; MetaNetX MNXR104066.
- ATP + Reduced thioredoxin → dATP + H2O + Oxidized thioredoxin in the cytoplasm. ribonucleoside-triphosphate reductase (ATP) (EC 1.17.4.2), encoded by WANG_RS09685. KEGG R02014; MetaNetX MNXR104070.
- GTP + Reduced thioredoxin → dGTP + H2O + Oxidized thioredoxin in the cytoplasm. ribonucleoside-triphosphate reductase (GTP) (EC 1.17.4.2), encoded by WANG_RS09685. KEGG R02020; MetaNetX MNXR104073.
- ATP + Thymidine → ADP + dTMP + H+ in the cytoplasm. Thymidine Kinase (ATP:Thymidine) (EC 2.7.1.145, 2.7.1.21), encoded by WANG_RS04920. KEGG R01567; MetaNetX MNXR104885.
- ATP + UMP ⇌ ADP + UDP in the cytoplasm. UMP Kinase (EC 2.7.4.14, 2.7.4.22, 2.7.4.4), no gene assigned. KEGG R00158; MetaNetX MNXR105118.
- 2-deoxyadenosine + H2O + H+ → Deoxyinosine + Ammonium in the cytoplasm. Deoxyadenosine Deaminase (EC 3.5.4.4), encoded by WANG_RS01495. Rhea 28193; KEGG R02556; MetaNetX MNXR97076.
- ATP + 2-deoxyadenosine → ADP + dAMP(2-) + H+ in the cytoplasm. Deoxyadenosine Kinase (EC 2.7.1.145, 2.7.1.74, 2.7.1.76), encoded by (WANG_RS08155 or WANG_RS08160) and (WANG_RS08155 or WANG_RS08160). Rhea 23455; KEGG R02089; MetaNetX MNXR97079.
- dAMP(2-) + H2O → 2-deoxyadenosine + phosphate in the cytoplasm. 5-Nucleotidase (dAMP) (EC 3.1.3.5, 3.1.3.89), encoded by WANG_RS06420. Rhea 29374; KEGG R02088; MetaNetX MNXR102036.
- dGMP + H2O → Deoxyguanosine + phosphate in the cytoplasm. 5-Nucleotidase (dGMP) (EC 3.1.3.5, 3.1.3.89), encoded by WANG_RS06420. Rhea 29382; KEGG R01968; MetaNetX MNXR102038.
- ATP + Deoxyguanosine → ADP + dGMP + H+ in the cytoplasm. ATP:Deoxyguanosine 5-Phosphotransferase (EC 2.7.1.113), encoded by (WANG_RS08155 or WANG_RS08160) and (WANG_RS08155 or WANG_RS08160). MetaNetX MNXR1527.

Genes: WANG_RS03925, WANG_RS00085, WANG_RS05425, WANG_RS04530, WANG_RS04320, WANG_RS07770, WANG_RS10020, WANG_RS05730, WANG_RS03860, WANG_RS01495, WANG_RS08155, WANG_RS08160, WANG_RS02220, WANG_RS07145, WANG_RS00400, WANG_RS04920, WANG_RS09545, WANG_RS07775, WANG_RS05665, WANG_RS04300, WANG_RS06420, WANG_RS09515, WANG_RS07170, WANG_RS09520, WANG_RS09525, WANG_RS09685, WANG_RS04180

Subsystem: Nucleotide interconversion